Gut microbiome atlas model msp_0992: Exchange and demand reactions
Organism: unclassified Methanomassiliicoccaceae (metagenomic species pangenome msp_0992)
116 reactions.

Boundary reactions, boundary, both ways: Cl-; Cu2+; Mg; Ca2+; H2O; H2; Fe2+; fe3; L-Alanine; L-Arginine; L-Asparagine; L-Aspartate; L-Cysteine; L-Glutamate; L-Glutamine; L-Histidine; L-Isoleucine; L-Leucine; L-Lysine; L-Methionine; L-Phenylalanine; L-Threonine; L-Tryptophan; L-Tyrosine; L-Valine; Glycine; L-Proline; Mn2+; Co2+; Folate; H+; Zn2+; L-Serine.
Boundary reactions, boundary, enters the system: Sulfate; Phosphate; D-Glucose; Adenosine; AMP; Deoxyadenosine; Deoxycytidine; D-Ribose; Heme; Inosine; Maltose; Niacin; Pyridoxal; Riboflavin; Thyminose; Uracil; Uridine; PAN; N2.
Boundary reactions, boundary, leaves the system: NH3; Biomass; D-Lactate; Formate; L-Lactate; Propionate; CO2; Acetate; Succinate; (S,S)-2,3-Butanediol; H2S; Acetaldehyde; Formaldehyde; Fumarate; indol; Isovaleric acid.
Boundary reactions, boundary, closed by default: Nitrite; O2; Allantoin; BIOT; Cytidine; Cytosine; D-Alanine; Deoxyguanosine; Deoxyinosine; Deoxyuridine; D-Serine; Glycerol; GSH; Guanine; Homocysteine; L-Inositol; Ornithine; PPi; XAN; 5'-Deoxyadenosine; Calomide; Cbl; Citrate; Cys-Gly; Glycolaldehyde; Methanol; N-Acetyl-D-glucosamine; PM; Putrescine; Spermidine; Thiamin; Oxidized glutathione; Adenine; Nicotinamide; 4-Hydroxybenzoate; D-Glutamate; Siroheme; Selenate; Menaquinone 7; 2-Demethylmenaquinone 8; Menaquinone 8; Ubiquinone-8; ABEE; Nicotinamide ribonucleotide; L-Fucose; Amylose; H2O2; Sulfite.